Organism: Spirosoma arboris. Proteins placed by automatic annotation (unreviewed entries).

Sub-pathway: CMP-3-deoxy-D-manno-octulosonate from 3-deoxy-D-manno-octulosonate and CTP
Step 1 of 1: 3-deoxy-manno-octulosonate cytidylyltransferase (EC 2.7.7.38). Genes: kdsB (GO755_35750, A0A7K1SNR9)
  3-deoxy-alpha-D-manno-oct-2-ulosonate + CTP = CMP-3-deoxy-beta-D-manno-octulosonate + diphosphate [RHEA:23448]

Pathway: CMP-3-deoxy-D-manno-octulosonate biosynthesis (nucleotide-sugar biosynthesis) in Spirosoma arboris.
